PRKCH: predicted functional interactions
Reactome functional interaction network. Organism: Homo sapiens.

- PRKCH has a predicted functional interaction (classifier score) with CDK2 (0.95), GSK3A (0.92), RHOB (0.92), RIPK4 (0.91).